Abscisate biosynthesis in Gossypium raimondii

Class: Plant hormone biosynthesis. Proteins placed by automatic annotation (unreviewed entries).

Member: zeaxanthin epoxidase (EC 1.14.15.21). Genes: B456_007G213500 (A0A0D2SP19)
  all-trans-zeaxanthin + 4 reduced [2Fe-2S]-[ferredoxin] + 2 O2 + 4 H(+) = all-trans-violaxanthin + 4 oxidized [2Fe-2S]-[ferredoxin] + 2 H2O [RHEA:32443]
